# Propanoate metabolism - Neoundibacterium piscinae
KEGG pathway upi00640
Organism: Neoundibacterium piscinae (Prokaryotes > Bacteria > Betaproteobacteria > Neoundibacterium)
Genes are placed on KEGG's reference pathway by orthology. The organism may not use every step.
Class: Metabolism > Carbohydrate metabolism

Methylcitrate cycle (module M00982, complete in this genome):
Step 1: Oxaloacetate + Propanoyl-CoA <=> 2-Methylcitrate. 2-Methylcitrate + CoA <=> Propanoyl-CoA + Oxaloacetate + H2O (R00931, EC 2.3.3.5). Catalysed by 2-methylcitrate synthase: prpC (EJG51_007030).
Step 2: 2-Methylcitrate => 2-Methyl-trans-aconitate. 2-Methylcitrate <=> 2-Methyl-trans-aconitate + H2O (R11263, EC 4.2.1.117). Catalysed by 2-methylcitrate dehydratase (2-methyl-trans-aconitate forming): acnD (EJG51_007025).
Step 3: 2-Methyl-trans-aconitate <=> (Z)-But-2-ene-1,2,3-tricarboxylate (R11264, EC 5.3.3.-). Catalysed by 2-methylaconitate isomerase: prpF (EJG51_007020).
Step 4: (Z)-But-2-ene-1,2,3-tricarboxylate <=> (2S,3R)-3-Hydroxybutane-1,2,3-tricarboxylate. (2S,3R)-3-Hydroxybutane-1,2,3-tricarboxylate <=> (Z)-But-2-ene-1,2,3-tricarboxylate + H2O (R04425, EC 4.2.1.99). Catalysed by aconitate hydratase 2 / 2-methylisocitrate dehydratase: acnB (EJG51_010855).
Step 5: (2S,3R)-3-Hydroxybutane-1,2,3-tricarboxylate <=> Succinate. (2S,3R)-3-Hydroxybutane-1,2,3-tricarboxylate <=> Pyruvate + Succinate (R00409, EC 4.1.3.30). Catalysed by isocitrate/methylisocitrate lyase: aceA (EJG51_001345), EJG51_010930; methylisocitrate lyase: prpB (EJG51_007035).
Step 6: Succinate => Fumarate. Quinone + Succinate <=> Hydroquinone + Fumarate (R02164, EC 1.3.5.1). Catalysed by succinate dehydrogenase flavoprotein subunit: EJG51_001795; succinate dehydrogenase iron-sulfur subunit: EJG51_001800; succinate dehydrogenase cytochrome b subunit: sdhC (EJG51_001785); succinate dehydrogenase membrane anchor subunit: sdhD (EJG51_001790).
Step 7: Fumarate => (S)-Malate. (S)-Malate <=> Fumarate + H2O (R01082, EC 4.2.1.2). Catalysed by fumarate hydratase, class I: EJG51_005795.
Step 8: (S)-Malate => Oxaloacetate. (S)-Malate + NAD+ <=> Oxaloacetate + NADH + H+ (R00342, EC 1.1.1.37). Catalysed by malate dehydrogenase: EJG51_001775.

Further reactions:
Propenoyl-CoA <=> 3-Hydroxypropionyl-CoA. 3-Hydroxypropionyl-CoA <=> Propenoyl-CoA + H2O (R03045, EC 4.2.1.17). Catalysed by enoyl-CoA hydratase: EJG51_014975.
3-Oxopropanoate => Acetyl-CoA. 3-Oxopropanoate + CoA + NAD+ <=> Acetyl-CoA + CO2 + NADH + H+ (R00705, EC 1.2.1.18, 1.2.1.27). Catalysed by malonate-semialdehyde dehydrogenase (acetylating) / methylmalonate-semialdehyde dehydrogenase: EJG51_002435, EJG51_017250.
3-Oxopropanoate => Acetyl-CoA. 3-Oxopropanoate + CoA + NADP+ <=> Acetyl-CoA + CO2 + NADPH + H+ (R00706, EC 1.2.1.18). Catalysed by malonate-semialdehyde dehydrogenase (acetylating) / methylmalonate-semialdehyde dehydrogenase: EJG51_002435, EJG51_017250.
Propanoyl-CoA <=> Propionyladenylate. Propionyladenylate + CoA <=> AMP + Propanoyl-CoA (R00926, EC 6.2.1.1). Catalysed by acetyl-CoA synthetase: EJG51_002010, acs (EJG51_005790).
Propionyladenylate <=> Propanoate. ATP + Propanoate <=> Diphosphate + Propionyladenylate (R01354, EC 6.2.1.1). Catalysed by acetyl-CoA synthetase: EJG51_002010, acs.
Propanoyl phosphate <=> Propanoyl-CoA. Propanoyl-CoA + Orthophosphate <=> Propanoyl phosphate + CoA (R00921, EC 2.3.1.8). Catalysed by phosphate acetyltransferase: EJG51_007635.
Enzyme N6-(dihydrolipoyl)lysine => Enzyme N6-(lipoyl)lysine. Enzyme N6-(dihydrolipoyl)lysine + NAD+ <=> Enzyme N6-(lipoyl)lysine + NADH + H+ (R07618, EC 1.8.1.4). Catalysed by dihydrolipoyl dehydrogenase: lpdA (EJG51_001830), lpdA (EJG51_005185).
3-Oxopropanoate <=> beta-Alanine. L-Alanine + 3-Oxopropanoate <=> Pyruvate + beta-Alanine (R00907, EC 2.6.1.18). Catalysed by beta-alanine--pyruvate transaminase: EJG51_002430.
beta-Alanine <=> 3-Oxopropanoate. beta-Alanine + 2-Oxoglutarate <=> 3-Oxopropanoate + L-Glutamate (R00908, EC 2.6.1.19). Catalysed by 4-aminobutyrate aminotransferase: gabT (EJG51_002475).
Acetyl-CoA => Malonyl-CoA. ATP + Acetyl-CoA + HCO3- <=> ADP + Orthophosphate + Malonyl-CoA (R00742, EC 6.4.1.2). Catalysed by acetyl-CoA carboxylase carboxyl transferase subunit alpha: EJG51_004700; acetyl-CoA carboxylase carboxyl transferase subunit beta: EJG51_001365; acetyl-CoA carboxylase biotin carboxyl carrier protein: EJG51_016920.
(S)-Methylmalonate semialdehyde => Propanoyl-CoA. (S)-Methylmalonate semialdehyde + CoA + NAD+ <=> Propanoyl-CoA + CO2 + NADH + H+ (R00935, EC 1.2.1.27). Catalysed by malonate-semialdehyde dehydrogenase (acetylating) / methylmalonate-semialdehyde dehydrogenase: EJG51_002435, EJG51_017250.
Succinate <=> Succinyl-CoA. ATP + Succinate + CoA <=> ADP + Orthophosphate + Succinyl-CoA (R00405, EC 6.2.1.5). Catalysed by succinyl-CoA synthetase alpha subunit: sucD (EJG51_006490); succinyl-CoA synthetase beta subunit: sucC (EJG51_006495).
Methylglyoxal => Hydroxyacetone. Methylglyoxal + NADPH + H+ <=> Hydroxyacetone + NADP+ (R02528, EC 1.1.1.-). Catalysed by NADP-dependent alcohol dehydrogenase: EJG51_018105.

Modules complete in this genome:
Methylcitrate cycle (M00982)
